Organism: Micromonospora endophytica. Proteins placed by automatic annotation (unreviewed entries).

Member: phosphoenolpyruvate carboxykinase (GTP) (EC 4.1.1.32). Genes: pckG (C1I93_28145, A0A2W2BJ08)
  oxaloacetate + GTP = phosphoenolpyruvate + GDP + CO2 [RHEA:10388]
Member: fructose-bisphosphatase (EC 3.1.3.11). Genes: glpX (C1I93_21700, A0A2W2DEZ7)
  beta-D-fructose 1,6-bisphosphate + H2O = beta-D-fructose 6-phosphate + phosphate [RHEA:11064]
Member: triose-phosphate isomerase (EC 5.3.1.1). Genes: tpiA (C1I93_06185, A0A2W2D110)
  D-glyceraldehyde 3-phosphate = dihydroxyacetone phosphate [RHEA:18585]

Pathway: gluconeogenesis (carbohydrate biosynthesis) in Micromonospora endophytica.
